PpGpp biosynthesis in Marinobacter adhaerens

Class: Purine metabolism. Proteins placed by automatic annotation (unreviewed entries).

Sub-pathway: ppGpp from GDP
Step 1 of 1: guanosine-3',5'-bis(diphosphate) 3'-diphosphatase (EC 3.1.7.2). Genes: HLV39_15440 (A0A851HYV1)
  guanosine 3',5'-bis(diphosphate) + H2O = GDP + diphosphate + H(+) [RHEA:14253]
